Proline biosynthesis in Candidatus Desulfofervidus auxilii HS1

Genome GCF_001577525.1 (Thermodesulfobacteriota); 3 of 4 orthologous groups present.

- ProB, Glutamate 5-kinase (COG0263; EC 2.7.2.11): HS1_RS01465 (WP_066060400.1, 382 aa)
- ProA, Gamma-glutamyl phosphate reductase (COG0014; EC 1.2.1.41): HS1_RS07700 (WP_066063242.1, 418 aa)
- ProC, Pyrroline-5-carboxylate reductase (COG0345; EC 1.5.1.2): HS1_RS09140 (WP_066064281.1, 268 aa)
Not found in this genome: OCDMu (COG2423)
